Organism: Verticillium alfalfae VaMs.102. Proteins placed by automatic annotation (unreviewed entries).

Member. Genes: VDBG_08466 (C9SU45)
  ATP + H2O = ADP + phosphate + H(+) [RHEA:13065]
Other members. Genes: MEF1 (VDBG_03890, C9SEZ5)

Pathway: polypeptide chain elongation (protein biosynthesis) in Verticillium alfalfae VaMs.102.
